Complex: Predicted complex H1-3-RPL6
Organism: Homo sapiens
Complex Portal accession: CPX-22341

Components:
- H1-3 (Histone H1.3, UniProt P16402)
- RPL6 (Large ribosomal subunit protein eL6, UniProt Q02878)

hu.MAP: huMAP3_00649.1
Evidence: machine learning method evidence used in automatic assertion (ECO:0008004)